Pathway: C5-Branched dibasic acid metabolism - Pecten maximus (king scallop)
KEGG pathway pmax00660
Organism: Pecten maximus (king scallop) (Eukaryotes > Animals > other Protostomes > Mollusks)
Projected from a reference pathway through KEGG orthologs, so not all of it need apply to this organism.
Class: Metabolism > Carbohydrate metabolism

## Reactions
* cis-Aconitate => Itaconate. cis-Aconitate <=> Itaconate + CO2 (R02243, EC 4.1.1.6). Catalysed by aconitate decarboxylase: 117325258.
* (3S)-Citramalyl-CoA <=> Pyruvate. (3S)-Citramalyl-CoA <=> Acetyl-CoA + Pyruvate (R00237, EC 4.1.3.25). Catalysed by (S)-citramalyl-CoA lyase: 117327140.
